# Protein modification > methylation > glutamate O-carboxy-methyltransferase

Organism: Capsicum annuum
Source: MapMan bin assignment (PLAZA 5.0)

Genes assigned to this bin (1):
- CAN.G353.19

Identifier: 18.10.1
Parent bin: Protein modification > methylation
